Organism: Candidatus Frankia alpina. Proteins placed by automatic annotation (unreviewed entries).

Sub-pathway: isocitrate from oxaloacetate
Step 1 of 2: citrate synthase (unknown stereospecificity) (EC 2.3.3.16); citrate (Si)-synthase (EC 2.3.3.1). Genes: E7Y31_08340 (A0A4S5ERF4)
  oxaloacetate + acetyl-CoA + H2O = citrate + CoA + H(+) [RHEA:16845]
Step 2 of 2: aconitate hydratase (EC 4.2.1.3). Genes: E7Y31_05170 (A0A4V3Z7X1)
  citrate = D-threo-isocitrate [RHEA:10336]

Sub-pathway: succinyl-CoA from 2-oxoglutarate (dehydrogenase route)
Step 1 of 1: dihydrolipoyllysine-residue succinyltransferase (EC 2.3.1.61); oxoglutarate dehydrogenase (succinyl-transferring) (EC 1.2.4.2). Genes: E7Y31_01240 (A0A4S5EVK1)
  N(6)-[(R)-dihydrolipoyl]-L-lysyl-[protein] + succinyl-CoA = N(6)-[(R)-S(8)-succinyldihydrolipoyl]-L-lysyl-[protein] + CoA [RHEA:15213]
  N(6)-[(R)-lipoyl]-L-lysyl-[protein] + 2-oxoglutarate + H(+) = N(6)-[(R)-S(8)-succinyldihydrolipoyl]-L-lysyl-[protein] + CO2 [RHEA:12188]

Sub-pathway: succinate from succinyl-CoA (ligase route)
Step 1 of 1: succinate--CoA ligase (ADP-forming) (EC 6.2.1.5); succinate--CoA ligase (GDP-forming) (EC 6.2.1.4). Genes: sucC (E7Y31_14445, A0A4S5EKA6), sucD (E7Y31_14440, A0A4S5EKH2)
  succinate + ATP + CoA = succinyl-CoA + ADP + phosphate [RHEA:17661]
  GTP + succinate + CoA = succinyl-CoA + GDP + phosphate [RHEA:22120]

Sub-pathway: fumarate from succinate (eukaryal route)
Step 1 of 1: succinate dehydrogenase (EC 1.3.5.1). Genes: E7Y31_14990 (A0A4S5EIF8)
  a quinone + succinate = fumarate + a quinol [RHEA:40523]

Sub-pathway: (S)-malate from fumarate
Step 1 of 1: fumarate hydratase (EC 4.2.1.2). Genes: fumC (E7Y31_05000, A0A4S5ETP8)
  (S)-malate = fumarate + H2O [RHEA:12460]

Not placed at a step:
Other members. Genes: E7Y31_08330 (A0A4S5ERI9)

Pathway: tricarboxylic acid cycle (carbohydrate metabolism) in Candidatus Frankia alpina.
